Pathway: Phenylalanine, tyrosine and tryptophan biosynthesis - Aneurinibacillus thermoaerophilus
KEGG pathway athe00400
Organism: Aneurinibacillus thermoaerophilus (Prokaryotes > Bacteria > Bacilli > Aneurinibacillus)
Projected from a reference pathway through KEGG orthologs, so not all of it need apply to this organism.
Class: Metabolism > Amino acid metabolism

Shikimate pathway, phosphoenolpyruvate + erythrose-4P => chorismate (module M00022, complete in this genome)
(1) Phosphoenolpyruvate + D-Erythrose 4-phosphate => 2-Dehydro-3-deoxy-D-arabino-heptonate 7-phosphate. Phosphoenolpyruvate + D-Erythrose 4-phosphate + H2O <=> 2-Dehydro-3-deoxy-D-arabino-heptonate 7-phosphate + Orthophosphate (R01826, EC 2.5.1.54). Catalysed by 3-deoxy-7-phosphoheptulonate synthase / chorismate mutase: K3F53_05075.
(2) 2-Dehydro-3-deoxy-D-arabino-heptonate 7-phosphate => 3-Dehydroquinate. 2-Dehydro-3-deoxy-D-arabino-heptonate 7-phosphate <=> 3-Dehydroquinate + Orthophosphate (R03083, EC 4.2.3.4). Catalysed by 3-dehydroquinate synthase: aroB (K3F53_06570).
(3) 3-Dehydroquinate <=> 3-Dehydroshikimate. 3-Dehydroquinate <=> 3-Dehydroshikimate + H2O (R03084, EC 4.2.1.10). Catalysed by 3-dehydroquinate dehydratase II: aroQ (K3F53_12570).
(4) 3-Dehydroshikimate <=> Shikimate. Shikimate + NADP+ <=> 3-Dehydroshikimate + NADPH + H+ (R02413, EC 1.1.1.25). Catalysed by shikimate dehydrogenase: aroE (K3F53_13740).
(5) Shikimate => Shikimate 3-phosphate. ATP + Shikimate <=> ADP + Shikimate 3-phosphate (R02412, EC 2.7.1.71). Catalysed by shikimate kinase: K3F53_12745.
(6) Shikimate 3-phosphate <=> 5-O-(1-Carboxyvinyl)-3-phosphoshikimate. Phosphoenolpyruvate + Shikimate 3-phosphate <=> Orthophosphate + 5-O-(1-Carboxyvinyl)-3-phosphoshikimate (R03460, EC 2.5.1.19). Catalysed by 3-phosphoshikimate 1-carboxyvinyltransferase: aroA (K3F53_06620).
(7) 5-O-(1-Carboxyvinyl)-3-phosphoshikimate => Chorismate. 5-O-(1-Carboxyvinyl)-3-phosphoshikimate <=> Chorismate + Orthophosphate (R01714, EC 4.2.3.5). Catalysed by chorismate synthase: aroC (K3F53_06565).

Tryptophan biosynthesis, chorismate => tryptophan (module M00023, partly present)
(1) Chorismate => Anthranilate. Chorismate + Ammonia <=> Anthranilate + Pyruvate + H2O (R00985, EC 4.1.3.27). Catalysed by anthranilate synthase component I: trpE (K3F53_06580). Alternatively: Chorismate + L-Glutamine <=> Anthranilate + Pyruvate + L-Glutamate (R00986, EC 4.1.3.27). Catalysed by anthranilate synthase component I: trpE.
(2) Anthranilate <=> N-(5-Phospho-D-ribosyl)anthranilate. N-(5-Phospho-D-ribosyl)anthranilate + Diphosphate <=> Anthranilate + 5-Phospho-alpha-D-ribose 1-diphosphate (R01073, EC 2.4.2.18). Catalysed by anthranilate phosphoribosyltransferase: trpD (K3F53_06585).
(3) N-(5-Phospho-D-ribosyl)anthranilate <=> 1-(2-Carboxyphenylamino)-1-deoxy-D-ribulose 5-phosphate (R03509, EC 5.3.1.24). Catalysed by phosphoribosylanthranilate isomerase: K3F53_06595.
(4) 1-(2-Carboxyphenylamino)-1-deoxy-D-ribulose 5-phosphate <=> Indoleglycerol phosphate. 1-(2-Carboxyphenylamino)-1-deoxy-D-ribulose 5-phosphate <=> Indoleglycerol phosphate + CO2 + H2O (R03508, EC 4.1.1.48). Catalysed by indole-3-glycerol phosphate synthase: trpC (K3F53_06590).
(5) Indoleglycerol phosphate <=> L-Tryptophan. L-Serine + Indoleglycerol phosphate <=> L-Tryptophan + D-Glyceraldehyde 3-phosphate + H2O (R02722, EC 4.2.1.20). Catalysed by tryptophan synthase alpha chain: trpA (K3F53_06605); tryptophan synthase beta chain: trpB (K3F53_05130), trpB (K3F53_06600).

Phenylalanine biosynthesis, chorismate => phenylpyruvate => phenylalanine (module M00024, partly present)
(1) Chorismate <=> Prephenate (R01715, EC 5.4.99.5). Catalysed by chorismate mutase: aroH (K3F53_06575); chorismate mutase: K3F53_14665; 3-deoxy-7-phosphoheptulonate synthase / chorismate mutase: K3F53_05075.
(2) Prephenate => Phenylpyruvate. Prephenate <=> Phenylpyruvate + H2O + CO2 (R01373, EC 4.2.1.51, 4.2.1.91). Catalysed by cyclohexadienyl dehydratase: K3F53_13775; prephenate dehydratase: pheA (K3F53_14645).
(3) Phenylpyruvate <=> L-Phenylalanine. L-Phenylalanine + 2-Oxoglutarate <=> Phenylpyruvate + L-Glutamate (R00694, EC 2.6.1.1, 2.6.1.9). Catalysed by aspartate aminotransferase: K3F53_06795; histidinol-phosphate aminotransferase: hisC (K3F53_01015), hisC (K3F53_06610).

Tyrosine biosynthesis, chorismate => HPP => tyrosine (module M00025, partly present)
(1) Chorismate <=> Prephenate. Reaction R01715 (aroH, K3F53_14665, K3F53_05075), as in step 1 of module M00024.
(2) Prephenate <=> 3-(4-Hydroxyphenyl)pyruvate. Prephenate + NAD+ <=> 3-(4-Hydroxyphenyl)pyruvate + CO2 + NADH + H+ (R01728, EC 1.3.1.12). Catalysed by prephenate dehydrogenase: K3F53_06615.
(3) 3-(4-Hydroxyphenyl)pyruvate <=> L-Tyrosine. L-Tyrosine + 2-Oxoglutarate <=> 3-(4-Hydroxyphenyl)pyruvate + L-Glutamate (R00734, EC 2.6.1.1, 2.6.1.9). Catalysed by aspartate aminotransferase: K3F53_06795; histidinol-phosphate aminotransferase: hisC.

Further reactions
* L-Arogenate => L-Phenylalanine. L-Arogenate <=> L-Phenylalanine + H2O + CO2 (R00691, EC 4.2.1.51, 4.2.1.91). Catalysed by cyclohexadienyl dehydratase: K3F53_13775; prephenate dehydratase: pheA.
* Indoleglycerol phosphate <=> Indole. Indoleglycerol phosphate <=> Indole + D-Glyceraldehyde 3-phosphate (R02340, EC 4.2.1.20). Catalysed by tryptophan synthase alpha chain: trpA; tryptophan synthase beta chain: trpB.
* Indole => L-Tryptophan. L-Serine + Indole <=> L-Tryptophan + H2O (R00674, EC 4.2.1.20). Catalysed by tryptophan synthase alpha chain: trpA; tryptophan synthase beta chain: trpB.

Modules complete in this genome
* Shikimate pathway, phosphoenolpyruvate + erythrose-4P => chorismate (M00022)
